Organism: Platysteira castanea. Proteins placed by automatic annotation (unreviewed entries).

Member: cholesterol monooxygenase (side-chain-cleaving) (EC 1.14.15.6). Genes: Cyp11a1_0 (DYACAS_R06872, A0A7K5V613)
  6 reduced [adrenodoxin] + cholesterol + 3 O2 + 6 H(+) = 4-methylpentanal + pregnenolone + 6 oxidized [adrenodoxin] + 4 H2O [RHEA:35739]

Pathway: C21-steroid hormone metabolism (lipid metabolism) in Platysteira castanea.
